# Protein biosynthesis > organelle machinery > plastidial ribosome > plastidial ribosome-associated proteins > ribosome biogenesis factor (RsgA)

Organism: Setaria italica
Source: MapMan bin assignment (PLAZA 5.0)

Genes assigned to this bin (2):
- Seita.7G069600
- Seita.7G069500

Identifier: 17.7.2.3.4
Parent bin: Protein biosynthesis > organelle machinery > plastidial ribosome > plastidial ribosome-associated proteins
